# Vesicle trafficking > Golgi-ER retrograde trafficking > protein cargo receptor activities > cargo receptor (ERV-B)

Organism: Cardamine hirsuta
Source: MapMan bin assignment (PLAZA 5.0)

Genes assigned to this bin (1):
- CARHR098190

Identifier: 22.2.2.2
Parent bin: Vesicle trafficking > Golgi-ER retrograde trafficking > protein cargo receptor activities
